# Photosynthesis > calvin cycle > transketolase

Organism: Vaccinium macrocarpon
Source: MapMan bin assignment (PLAZA 5.0)

Genes assigned to this bin (2):
- vmacro06777
- vmacro13414

Identifier: 1.2.7
Parent bin: Photosynthesis > calvin cycle
